Tetrahydrofolate biosynthesis in Treponema succinifaciens DSM 2489

Class: Cofactor biosynthesis. Proteins placed by automatic annotation (unreviewed entries).

Other members. Genes: Tresu_0121 (F2NUY3), Tresu_1810 (F2NVX4)
